# Protein modification > phosphorylation > CMGC protein kinase superfamily > CDK protein kinase families > protein kinase (CDKE/CDK8)

Organism: Zea mays
Source: MapMan bin assignment (PLAZA 5.0)

Genes assigned to this bin (1):
- LOC100284562 (uncharacterized LOC100284562)

Identifier: 18.4.3.1.5
Parent bin: Protein modification > phosphorylation > CMGC protein kinase superfamily > CDK protein kinase families
